Galactose metabolism - Metapseudomonas otitidis
KEGG pathway poj00052
Organism: Metapseudomonas otitidis (Prokaryotes > Bacteria > other Gammaproteobacteria > Metapseudomonas)
The steps and any description are KEGG's general ones. This genome's genes are matched to them by orthology.
Class: Metabolism > Carbohydrate metabolism

Reactions:
  UDP-alpha-D-galactose <=> UDP-glucose. UDP-glucose <=> UDP-alpha-D-galactose (R00291, EC 5.1.3.2). Catalysed by UDP-glucose 4-epimerase: PtoMrB4_01230, PtoMrB4_08250.
  D-Galactonate => 2-Dehydro-3-deoxy-D-galactonate. D-Galactonate <=> 2-Dehydro-3-deoxy-D-galactonate + H2O (R03033, EC 4.2.1.6). Catalysed by galactonate dehydratase: PtoMrB4_31320.
  alpha-D-Glucose <=> alpha-D-Glucose 6-phosphate. ATP + alpha-D-Glucose <=> ADP + alpha-D-Glucose 6-phosphate (R01786, EC 2.7.1.2). Catalysed by glucokinase: glk (PtoMrB4_23920).
  D-Glucose 1-phosphate <=> UDP-glucose. UTP + D-Glucose 1-phosphate <=> Diphosphate + UDP-glucose (R00289, EC 2.7.7.9). Catalysed by UTP--glucose-1-phosphate uridylyltransferase: galU (PtoMrB4_23840).
  D-Glucose 1-phosphate <=> alpha-D-Glucose 6-phosphate (R00959, EC 5.4.2.2). Catalysed by phosphomannomutase / phosphoglucomutase: PtoMrB4_01620.
